Pathway: Oxidative phosphorylation - Puccinia graminis
KEGG pathway pgr00190
Organism: Puccinia graminis (Eukaryotes > Fungi > Basidiomycetes > Pucciniomycetes)
Genes are placed on KEGG's reference pathway by orthology. The organism may not use every step.
Class: Metabolism > Energy metabolism

[Reactions]
  Succinate + Quinone => Fumarate + Hydroquinone. Quinone + Succinate <=> Hydroquinone + Fumarate (R02164, EC 1.3.5.1). Catalysed by succinate dehydrogenase (ubiquinone) flavoprotein subunit: PGTG_10848; succinate dehydrogenase (ubiquinone) cytochrome b560 subunit: PGTG_02673; succinate dehydrogenase (ubiquinone) membrane anchor subunit: PGTG_10911.
  Ubiquinone + NADH + H+ => Ubiquinol + NAD+. Ubiquinone + NADH + H+ + 4 H+ <=> Ubiquinol + NAD+ + 4 H+ (R11945, EC 7.1.1.2). Catalysed by NADH dehydrogenase (ubiquinone) Fe-S protein 1: PGTG_06894; NADH dehydrogenase (ubiquinone) Fe-S protein 2: PGTG_03025; NADH dehydrogenase (ubiquinone) Fe-S protein 3: PGTG_06714; NADH dehydrogenase (ubiquinone) Fe-S protein 7: PGTG_00582; NADH dehydrogenase (ubiquinone) Fe-S protein 8: PGTG_10555; NADH dehydrogenase (ubiquinone) flavoprotein 1: PGTG_07805; NADH dehydrogenase (ubiquinone) flavoprotein 2: PGTG_19779.
  Ubiquinone + Succinate <=> Ubiquinol + Fumarate (R13223, EC 1.3.5.1). Catalysed by succinate dehydrogenase (ubiquinone) flavoprotein subunit: PGTG_10848.

[Other genes on the map]
  PGTG_10558: NADH dehydrogenase (ubiquinone) Fe-S protein 4 [K03937]
  PGTG_15433: NADH dehydrogenase (ubiquinone) Fe-S protein 5 [K03938]
  PGTG_05065: hypothetical protein [K03939]
  PGTG_09726: hypothetical protein [K03946]
  PGTG_04016: hypothetical protein [K03948]
  PGTG_12848: hypothetical protein [K03948]
  PGTG_12946: hypothetical protein [K03949]
  PGTG_04698: NADH dehydrogenase (ubiquinone) 1 alpha subcomplex 6 [K03950]
  PGTG_20274: NADH dehydrogenase (ubiquinone) 1 alpha subcomplex 6 [K03950]
  PGTG_04591: NADH dehydrogenase (ubiquinone) 1 alpha subcomplex 8 [K03952]
  PGTG_12713: NADH dehydrogenase (ubiquinone) 1 alpha subcomplex 9 [K03953]
  PGTG_13047: NADH dehydrogenase (ubiquinone) 1 alpha/beta subcomplex 1 [K03955]
  PGTG_18772: NADH dehydrogenase (ubiquinone) 1 alpha/beta subcomplex 1 [K03955]
  PGTG_02672: hypothetical protein [K11352]
  PGTG_07636: hypothetical protein [K11352]
  PGTG_02318: hypothetical protein [K11353]
  PGTG_17172: hypothetical protein [K03959]
  PGTG_21506: NADH dehydrogenase (ubiquinone) 1 beta subcomplex 7 [K03963]
  PGTG_08821: hypothetical protein [K03964]
  PGTG_06612: NADH dehydrogenase [K03885; EC 1.6.5.9]
  PGTG_08874: NADH dehydrogenase [K03885; EC 1.6.5.9]
  PGTG_17500: ubiquinol-cytochrome c reductase iron-sulfur subunit [K00411; EC 7.1.1.8]
  PGTG_02872: ubiquinol-cytochrome c reductase cytochrome c1 subunit [K00413]
  PGTG_00730: hypothetical protein [K00415]
  PGTG_10719: hypothetical protein [K00416]
  PGTG_01340: ubiquinol-cytochrome c reductase subunit 7 [K00417]
  PGTG_05581: ubiquinol-cytochrome c reductase subunit 8 [K00418]
  PGTG_17541: hypothetical protein [K00420]
  PGTG_18956: protoheme IX farnesyltransferase [K02257; EC 2.5.1.141]
  PGTG_22769: hypothetical protein [K02257; EC 2.5.1.141]
  PGTG_06603: cytochrome c oxidase subunit IV [K02263]
  PGTG_19036: cytochrome c oxidase subunit Va [K02264]
  PGTG_14276: cytochrome c oxidase subunit Vb [K02265]
  PGTG_00398: hypothetical protein [K02266]
  PGTG_12722: cytochrome c oxidase subunit VIb [K02267]
  PGTG_14722: cytochrome c oxidase subunit VIIc [K02272]
  PGTG_15452: cytochrome c oxidase subunit XI assembly protein [K02258]
  PGTG_07491: hypothetical protein [K02259; EC 1.17.99.9]
  PGTG_12543: hypothetical protein [K02259; EC 1.17.99.9]
  PGTG_11232: cytochrome c oxidase subunit XVII assembly protein [K02260]
  PGTG_02695: cytochrome c [K08738]
  PGTG_14303: hypothetical protein [K02132]
  PGTG_15605: ATP synthase subunit alpha, mitochondrial [K02132]
  PGTG_04870: ATP synthase subunit beta, mitochondrial [K02133; EC 7.1.2.2]
  PGTG_10707: ATP synthase F1, gamma subunit [K02136]
  PGTG_09048: ATP synthase F1, epsilon subunit [K02134]
  PGTG_06636: hypothetical protein [K02135]
  PGTG_12123: F-type H+-transporting ATPase oligomycin sensitivity conferral protein [K02137]
  PGTG_21287: ATP synthase F0, A subunit [K02126]
  PGTG_15044: hypothetical protein [K02127]
  PGTG_20020: hypothetical protein [K02138]
  PGTG_00037: hypothetical protein [K01549]
  PGTG_11927: hypothetical protein [K02140]
  PGTG_07097: hypothetical protein [K02141]
  PGTG_13575: hypothetical protein [K02142]
  PGTG_09727: hypothetical protein [K02143]
  PGTG_15754: V-type proton ATPase catalytic subunit A [K02145; EC 7.1.2.2]
  PGTG_04166: V-type proton ATPase subunit B [K02147]
  PGTG_07067: hypothetical protein [K02148]
  PGTG_18067: V-type H+-transporting ATPase subunit D [K02149]
  PGTG_09766: ATP synthase (E/31 kDa) subunit [K02150]
  PGTG_05961: V-type proton ATPase subunit F [K02151]
  PGTG_02270: V-type ATPase, G subunit [K02152]
  PGTG_10141: hypothetical protein [K02144]
  PGTG_13228: V-type H+-transporting ATPase subunit I [K02154]
  PGTG_10664: V-type proton ATPase proteolipid subunit [K02155]
  PGTG_13475: V-type H+-transporting ATPase 16kDa proteolipid subunit [K02155]
  PGTG_00463: V-type H+-transporting ATPase 21kDa proteolipid subunit [K03661]
  PGTG_10959: ATP synthase (C/AC39) subunit [K02146]
  PGTG_16072: ATP synthase (C/AC39) subunit [K02146]
  PGTG_17246: hypothetical protein [K02153]
  PGTG_06276: H+-transporting ATPase [K01535; EC 7.1.2.1]
  PGTG_06309: plasma-membrane proton-efflux P-type ATPase [K01535; EC 7.1.2.1]
  PGTG_12495: H+-transporting ATPase [K01535; EC 7.1.2.1]
  PGTG_09457: inorganic pyrophosphatase [K01507; EC 3.6.1.1]

[Compounds on the reference map, across all species]
H2O; ATP; NAD+; NADH; Oxygen; ADP; Orthophosphate; Diphosphate; Succinate; FMN; H+; Fumarate; Ubiquinol; Ubiquinone; Cytochrome c; Triphosphate

[Modules complete in this genome]
  NADH dehydrogenase (ubiquinone) Fe-S protein/flavoprotein complex, mitochondria (M00143)
